Glyoxylate and dicarboxylate metabolism - Sulfurisphaera ohwakuensis
KEGG pathway soh00630
Organism: Sulfurisphaera ohwakuensis (Prokaryotes > Archaea > Thermoproteota > Sulfurisphaera)
The steps and any description are KEGG's general ones. This genome's genes are matched to them by orthology.
Class: Metabolism > Carbohydrate metabolism

Propanoyl-CoA metabolism, propanoyl-CoA => succinyl-CoA (module M00741, complete in this genome):
Step 1: Propanoyl-CoA => (S)-Methylmalonyl-CoA. ATP + Propanoyl-CoA + HCO3- <=> ADP + Orthophosphate + (S)-Methylmalonyl-CoA (R01859, EC 6.4.1.3). Catalysed by acetyl-CoA/propionyl-CoA carboxylase: D1869_02825; acetyl-CoA/propionyl-CoA carboxylase: D1869_02815; biotin carboxyl carrier protein: D1869_02820.
Step 2: (S)-Methylmalonyl-CoA => (R)-Methylmalonyl-CoA. (R)-Methylmalonyl-CoA <=> (S)-Methylmalonyl-CoA (R02765, EC 5.1.99.1). Catalysed by methylmalonyl-CoA/ethylmalonyl-CoA epimerase: mce (D1869_02615).
Step 3: (R)-Methylmalonyl-CoA <=> Succinyl-CoA (R00833, EC 5.4.99.2). Catalysed by methylmalonyl-CoA mutase, N-terminal domain: D1869_02610; methylmalonyl-CoA mutase, C-terminal domain: D1869_11500.

Glyoxylate cycle (module M00012, partly present):
Step 1: Acetyl-CoA + Oxaloacetate <=> Citrate. Citrate + CoA <=> Acetyl-CoA + H2O + Oxaloacetate (R00351, EC 2.3.3.1, 2.3.3.5). Catalysed by citrate synthase: D1869_10215, D1869_02785.
Step 2: Citrate <=> cis-Aconitate. Citrate <=> cis-Aconitate + H2O (R01325, EC 4.2.1.3). Catalysed by aconitate hydratase: acnA (D1869_03925).
Step 3: cis-Aconitate <=> Isocitrate. Isocitrate <=> cis-Aconitate + H2O (R01900, EC 4.2.1.3). Catalysed by aconitate hydratase: acnA.
Step 4: Isocitrate => Glyoxylate. Reaction R00479. No gene is listed for this step.
Step 5: Acetyl-CoA + Glyoxylate => (S)-Malate. Reaction R00472 or R00473 then R10612. No gene is listed for this step.
Step 6: (S)-Malate <=> Oxaloacetate. (S)-Malate + NAD+ <=> Oxaloacetate + NADH + H+ (R00342, EC 1.1.1.37). Catalysed by malate dehydrogenase: D1869_10235.

Further reactions:
  Acetyl-CoA => Acetoacetyl-CoA. 2 Acetyl-CoA <=> CoA + Acetoacetyl-CoA (R00238, EC 2.3.1.9). Catalysed by acetyl-CoA C-acetyltransferase: D1869_02405, D1869_07605, D1869_10190, D1869_10195, D1869_13245, D1869_14805, D1869_14890.
  (R)-3-Hydroxybutanoyl-CoA => Crotonoyl-CoA. (R)-3-Hydroxybutanoyl-CoA <=> Crotonoyl-CoA + H2O (R03027, EC 4.2.1.55). Catalysed by 3-hydroxybutyryl-CoA dehydratase: D1869_14835.
  (2S)-Ethylmalonyl-CoA <=> (2R)-Ethylmalonyl-CoA (R09979, EC 5.1.99.1). Catalysed by methylmalonyl-CoA/ethylmalonyl-CoA epimerase: mce.
  2-Phosphoglycolate => Glycolate. 2-Phosphoglycolate + H2O <=> Glycolate + Orthophosphate (R01334, EC 3.1.3.18). Catalysed by phosphoglycolate phosphatase: D1869_08000, D1869_11750.
  Glycolate + Oxygen <=> Glyoxylate + Hydrogen peroxide (R00475, EC 1.1.3.15). Catalysed by glycolate dehydrogenase FAD-linked subunit: D1869_03120, D1869_06010, D1869_12625.
  Glyoxylate + L-Glutamate => 2-Oxoglutarate + Glycine. Glycine + 2-Oxoglutarate <=> Glyoxylate + L-Glutamate (R00372, EC 2.6.1.-). Catalysed by 2-aminoadipate transaminase: D1869_05940, D1869_07945.
  Glyoxylate => Glycine. L-Alanine + Glyoxylate <=> Pyruvate + Glycine (R00369, EC 2.6.1.-). Catalysed by 2-aminoadipate transaminase: D1869_05940, D1869_07945.
  Glycine => L-Serine. 5,10-Methylenetetrahydrofolate + Glycine + H2O <=> Tetrahydrofolate + L-Serine (R00945, EC 2.1.2.1). Catalysed by glycine hydroxymethyltransferase: D1869_07620.
  Glycine => Ammonia. Glycine + Tetrahydrofolate + NAD+ <=> 5,10-Methylenetetrahydrofolate + Ammonia + CO2 + NADH + H+ (R01221, EC 1.4.1.27). Catalysed by glycine cleavage system P protein (glycine dehydrogenase) subunit 1: D1869_07030; glycine cleavage system P protein (glycine dehydrogenase) subunit 2: D1869_07035; dihydrolipoyl dehydrogenase: D1869_03310, D1869_08355, D1869_10505, D1869_10585; glycine cleavage system T protein (aminomethyltransferase): gcvT (D1869_07025); glycine cleavage system H protein: gcvH (D1869_07020), D1869_10665, gcvH (D1869_10670).
  Formate <=> CO2. Formate + NAD+ <=> H+ + CO2 + NADH (R00519, EC 1.17.1.9). Catalysed by formate dehydrogenase major subunit: D1869_01445, D1869_14815.
  Glycolate => Glyoxylate. Glycolate + Acceptor <=> Glyoxylate + Reduced acceptor (R00476, EC 1.1.99.14). Catalysed by glycolate dehydrogenase FAD-linked subunit: D1869_03120, D1869_06010, D1869_12625.
  L-Glutamate => L-Glutamine. ATP + L-Glutamate + Ammonia <=> ADP + Orthophosphate + L-Glutamine (R00253, EC 6.3.1.2). Catalysed by glutamine synthetase: D1869_00085, D1869_02700, glnT (D1869_05950), glnA (D1869_07815).
  D-Glycerate => 2-Phospho-D-glycerate. D-Glycerate + ATP <=> 2-Phospho-D-glycerate + ADP (R08572, EC 2.7.1.165). Catalysed by glycerate 2-kinase: D1869_11170.
  Acetate => Acetyl-CoA. ATP + Acetate + CoA <=> AMP + Diphosphate + Acetyl-CoA (R00235, EC 6.2.1.1). Catalysed by acetyl-CoA synthetase: acs (D1869_03560), D1869_06930, D1869_10175, D1869_10205, acs (D1869_11095), D1869_11715, D1869_14680.

Compounds on the reference map, across all species:
Oxygen; CO2; Ammonia; Pyruvate; Acetyl-CoA; L-Glutamate; 2-Oxoglutarate; Hydrogen peroxide; Acetate; Oxaloacetate; Glycine; Succinate; Glyoxylate; Formate; L-Glutamine; L-Serine; Succinyl-CoA; Propanoyl-CoA; Glycerone phosphate; Butanoyl-CoA; (S)-Malate; Citrate; Glycolate; Hydroxypyruvate; 3-Phospho-D-glycerate; Oxalate; D-Glycerate; Glycolaldehyde; Isocitrate; Oxalyl-CoA; Acetoacetyl-CoA; cis-Aconitate; meso-Tartaric acid; 2-Phospho-D-glycerate; (S)-Methylmalonyl-CoA; Formyl-CoA; Crotonoyl-CoA; Pentanoyl-CoA; (R,R)-Tartaric acid; Dihydroxyfumarate; 2-Phosphoglycolate; 4-Hydroxy-2-oxoglutarate; 2-Hydroxy-3-oxopropanoate; D-Ribulose 1,5-bisphosphate; (R)-Methylmalonyl-CoA; Ethylene glycol; Mesaconate; 3-Ethylmalate; 3-Oxalomalate; 3-Propylmalate; Formyl phosphate; 2-Hydroxy-3-oxoadipate; 2-Hydroxy-3-oxosuccinate; trans-2,3-Epoxysuccinate; (R)-3-Hydroxybutanoyl-CoA; L-threo-3-Methylaspartate; L-Malyl-CoA; L-erythro-3-Methylmalyl-CoA; 2-Methylfumaryl-CoA; N-Formylderivatives; (2S)-Ethylmalonyl-CoA; (2S)-Methylsuccinyl-CoA; (2R)-Ethylmalonyl-CoA; D-Ribulose 1-phosphate

Modules complete in this genome:
  Propanoyl-CoA metabolism, propanoyl-CoA => succinyl-CoA (M00741)
  Glycine cleavage system (M00621)

Related pathways:
  Glycolysis / Gluconeogenesis; Citrate cycle (TCA cycle); Pentose phosphate pathway; Fatty acid degradation; Purine metabolism; Alanine, aspartate and glutamate metabolism; Glycine, serine and threonine metabolism; Pyruvate metabolism; Vitamin B6 metabolism; Nitrogen metabolism
